Terpenoid backbone biosynthesis in Pseudomonas knackmussii B13
Subsystem of KBase model GCF_000689415.1, a genome-scale metabolic model of Pseudomonas knackmussii B13. It holds 10 reactions and 6 genes.
The model file names no subsystems; reactions are grouped by the subsystem or pathway that their identifiers have in BiGG, VMH, KEGG or MetaCyc, so a group may be only a fragment of its pathway.

reaction | equation | compartment | EC | gene rule | PMID
rxn03958_c0: 1-Deoxy-D-xylulose-5-phosphate isomeroreductase | NADP + 2-C-methyl-D-erythritol4-phosphate <=> NADPH + H+ + 1-deoxy-D-xylulose5-phosphate | cytosol | 1.1.1.267 | PKB_RS06045 | -
rxn03907_c0: CTP: 2-C-Methyl-D-erythritol 4-phosphate cytidylyltransferase | CTP + 2-C-methyl-D-erythritol4-phosphate <=> PPi + 4--cytidine5-diphospho-2-C-methyl-D-erythritol | cytosol | 2.7.7.60 | PKB_RS06125 | -
rxn03908_c0: ATP:4-(Cytidine 5'-diphospho)-2-C-methyl-D-erythritol 2-phosphotransferase | ATP + 4--cytidine5-diphospho-2-C-methyl-D-erythritol <=> ADP + H+ + 2-phospho-4--cytidine5-diphospho-2-C-methyl-D-erythritol | cytosol | 2.7.1.148 | PKB_RS04245 | -
rxn03910_c0: 2-Phospho-4-(cytidine 5'-diphospho)-2-C-methyl-D-erythritol CMP-lyase (cyclizing) | 2-phospho-4--cytidine5-diphospho-2-C-methyl-D-erythritol <=> CMP + 2-C-methyl-D-erythritol2-4-cyclodiphosphate | cytosol | 4.6.1.12 | PKB_RS06150 | -
rxn04996_c0: dimethyallyl diphosphate:NADP+ oxidoreductase | NADPH + H+ + 1-Hydroxy-2-methyl-2-butenyl 4-diphosphate => H2O + NADP + DMAPP | cytosol | 1.17.1.2 | - | -
rxn01213_c0: Dimethylallyl-diphosphate:isopentenyl-diphosphate | Isopentenyldiphosphate + DMAPP => PPi + H+ + Geranyldiphosphate | cytosol | 2.5.1.1 | PKB_RS04140 | -
rxn01466_c0: Geranyl-diphosphate:isopentenyl-diphosphate geranyltrans-transferase | Isopentenyldiphosphate + Geranyldiphosphate => PPi + H+ + Farnesyldiphosphate | cytosol | 2.5.1.10 | PKB_RS04140 | -
rxn09345_c0: Undecaprenyl diphosphate synthase | 8 Isopentenyldiphosphate + Farnesyldiphosphate <=> 8 PPi + 8 H+ + Bactoprenyl diphosphate | cytosol | 2.5.1.31 | PKB_RS06035 | -
rxn13477_c0: (2E,6E)-farnesyl-diphosphate:isopentenyl-diphosphate farnesyltranstransferase (adding 3 isopentenyl units) | 3 Isopentenyldiphosphate + Farnesyldiphosphate => 3 PPi + 3 H+ + all-trans-Hexaprenyl diphosphate | cytosol | 2.5.1.83 | - | -
rxn08756_c0: isopentenyl-diphosphate:NAD+ oxidoreductase | NADH + H+ + 1-Hydroxy-2-methyl-2-butenyl 4-diphosphate => H2O + NAD + Isopentenyldiphosphate | cytosol | 1.17.1.2 | - | -

Genes: PKB_RS06045, PKB_RS06150, PKB_RS04245, PKB_RS06125, PKB_RS04140, PKB_RS06035